Organism: Oryza nivara
Source: OnivaraCyc enzyme list, placed on PMN pathways by enzyme name (computationally predicted pathway/genome database)

Steps:
1. a 5,10-methenyltetrahydrofolate + H2O <=> an N10-formyltetrahydrofolate + H+ (EC 3.5.4.9)
   enzyme: methenyltetrahydrofolate cyclohydrolase, encoded by ONIVA06G01780, ONIVA05G03460, ONIVA02G01460
2. an N10-formyltetrahydrofolate + N1-(5-phospho-β-D-ribosyl)glycinamide => a tetrahydrofolate + N2-formyl-N1-(5-phospho-β-D-ribosyl)glycinamide + H+ (EC 2.1.2.2)
   enzyme: phosphoribosylglycinamide formyltransferase, encoded by ONIVA06G15720, ONIVA05G09570, ONIVA08G21730, ONIVA08G21750

Genes (7): ONIVA06G01780, ONIVA05G03460, ONIVA02G01460, ONIVA06G15720, ONIVA05G09570, ONIVA08G21730, ONIVA08G21750

This is the pathway tetrahydrofolate salvage from 5,10-methenyltetrahydrofolate

Identifier: PWY-6613
Synonyms: folic acid salvage; folate salvage; THF salvage
Pathway class: Folate Biosynthesis
Linked pathways: 5,6,7,8-tetrahydrofolate -> folate polyglutamylation
Evidence in the reference record: experimental

Summary (from the reference record of this pathway):
General Background

Tetrahydrofolate (vitamin B9) and its derivatives, commonly termed folates, are essential cofactors that facilitate the transfer of one-carbon units from donor molecules into important biosynthetic pathways leading to methionine, purine, and pyrimidine biosynthesis. Folates also mediate the interconversion of serine and glycine, play a role in histidine catabolism [PMID 11001804], and in plants are also involved in photorespiration, amino acid metabolism and chloroplastic protein biosynthesis [PMID 11960743] [PMID 12644692].

Folates are abundant in green leaves, and folic acid was initially isolated from a large amount (four tons) of spinach leaves. The name folate is derived from the Latin folium (leaf) [PMID 3067148].

Folates are modified by the addition of glutamate moieties conjugated one to another via a series of γ-glutamyl links to form an oligo-γ-glutamyl tail. The polyglutamylated forms are usually preferred by the enzymes that use folates since the turnover rate of those compounds is markedly increased [PMID 9190084]. In addition, in eukaryotic cells the glutamylated forms of folate facilitate the retention of the vitamin within the cell and its subcellular compartments [PMID 1916088].

tetrahydropteroyl mono-L-glutamate (H4PteGlu1) is merely the parent structure of this large family of coenzymes. Members of the family differ in the oxidation state of the pteridine ring, the character of the one-carbon substituent at the N5 and N10 positions (see folate transformations I), and the number of conjugated glutamate residues (see folate polyglutamylation).

About This Pathway

While plants and many microorganisms can synthesize folate coenzymes by the de novo synthesis pathway (see superpathway of tetrahydrofolate biosynthesis), many of them are also capable of salvaging folate from different varieties, such as the 5,10-methenyl form, or the 5- or 10-formyl forms. This pathway describes the conversion of pre-existing 5,10-methylene-tetrahydrofolate and N10-formyl-tetrahydrofolate to tetrahydrofolate.

As vertebrates are not able to synthesize folate in vivo, they are absolutely dependent on nutritional sources, making folate a vitamin. Food folates exist mainly as the polyglutamylated forms N5-methyl-tetrahydrofolate and N10-formyl-tetrahydrofolate (formyl-H4PteGlun) [PMID 405403]. The polyglutamyl folates are first hydrolyzed to monoglutamate forms by γ-glutamyl hydrolase, and subsequently metabolized into N5-methyl-tetrahydropteroyl mono-L-glutamate. More about that process is found at the pathway glutamate removal from folates.

Insufficient supply of the vitamin in vertebrates leads to anemia in adults, and has been shown to cause neural tube malformation in human embryos [PMID 11744531]. In addition, folate defficiency has been linked to a number of other birth defects, several types of cancer, dementia, affective disorders, Down's syndrom, and serious conditions affecting pregnancy outcome (for a review, see [PMID 11001804]).
